One subsystem of EMBL GEMs Geotoga petraea WG14, a genome-scale metabolic model of Geotoga petraea WG14: 4 reactions and 6 genes.
The model file names no subsystems; reactions are grouped by the subsystem or pathway that their identifiers have in BiGG, VMH, KEGG or MetaCyc, so a group may be only a fragment of its pathway.

reaction | equation | compartment | EC | gene rule | PMID
Isobutyryl-CoA mutase | Butanoyl-CoA <-> Isobutyryl-CoA | cytosol | 5.4.99.13 | WP_091403912.1 and WP_091403914.1 | -
Inositol 2-dehydrogenase | Myo-Inositol + NAD+ -> H+ + NADH + 2-Inosose | cytosol | 1.1.1.18 | WP_091405559.1 | -
3-oxoacid CoA-transferase (Succinyl-CoA: acetoacetate) | Acetoacetate + Succinyl-CoA -> Acetoacetyl-CoA + Succinate | cytosol | 2.8.3.5 | WP_091401744.1 or WP_091402689.1 | -
Pyruvate,phosphate dikinase. | ATP + Phosphate + Pyruvate -> AMP + H+ + Phosphoenolpyruvate + Diphosphate | cytosol | 2.7.9.1 | WP_091403636.1 | -

Subsystem: Central Metabolism